Pathway: Starch and sucrose metabolism - Pseudomonas poae
KEGG pathway ppz00500
Organism: Pseudomonas poae (Prokaryotes > Bacteria > other Gammaproteobacteria > Pseudomonas)
Genes are placed on KEGG's reference pathway by orthology. The organism may not use every step.
Class: Metabolism > Carbohydrate metabolism

## Trehalose biosynthesis, D-glucose-1P => trehalose (module M00565, partly present)
1. D-Glucose 1-phosphate => ADP-glucose. Reaction R00948. No gene is listed for this step.
2. ADP-glucose => Amylose. ADP-glucose + Amylose <=> ADP + Amylose (R02421, EC 2.4.1.21). Catalysed by starch synthase: glgA (H045_09300).
3. Amylose <=> Starch (R02110, EC 2.4.1.18). Catalysed by 1,4-alpha-glucan branching enzyme: H045_07425.
4. Starch => Maltodextrin. Starch + n H2O <=> (n+1) Maltodextrin (R11261, EC 3.2.1.68). Catalysed by isoamylase: H045_09325.
5. Maltodextrin <=> 1-alpha-D-[(1->4)-alpha-D-Glucosyl](n-1)-alpha-D-glucopyranoside (R01824, EC 5.4.99.15). Catalysed by (1->4)-alpha-D-glucan 1-alpha-D-glucosylmutase: H045_09315.
6. 1-alpha-D-[(1->4)-alpha-D-Glucosyl](n-1)-alpha-D-glucopyranoside => alpha,alpha-Trehalose. 1-alpha-D-[(1->4)-alpha-D-Glucosyl](n-1)-alpha-D-glucopyranoside + H2O <=> alpha,alpha-Trehalose + Maltodextrin (R11256, EC 3.2.1.141). Catalysed by maltooligosyltrehalose trehalohydrolase: H045_09305.

## Glycogen degradation, glycogen => glucose-6P (module M00855, partly present)
1. Starch => D-Glucose 1-phosphate. Starch + Orthophosphate <=> Amylose + D-Glucose 1-phosphate (R02111, EC 2.4.1.1). Catalysed by glycogen phosphorylase: H045_22625; 4-alpha-glucanotransferase: H045_09310.
2. D-Glucose 1-phosphate <=> D-Glucose 6-phosphate (R08639, EC 5.4.2.2). Catalysed by phosphoglucomutase: H045_08000; phosphomannomutase / phosphoglucomutase: H045_20235.

## Further reactions
D-Glucose 1-phosphate => UDP-glucose. UTP + D-Glucose 1-phosphate <=> Diphosphate + UDP-glucose (R00289, EC 2.7.7.9). Catalysed by UTP--glucose-1-phosphate uridylyltransferase: H045_08470.
D-Glucose => D-Glucose 6-phosphate. ATP + D-Glucose <=> ADP + D-Glucose 6-phosphate (R00299, EC 2.7.1.2). Catalysed by glucokinase: glk (H045_15680).
D-Glucose 6-phosphate <=> D-Fructose 6-phosphate (R00771, EC 5.3.1.9). Catalysed by glucose-6-phosphate isomerase: pgi (H045_16780).
alpha,alpha'-Trehalose 6-phosphate => D-Glucose + D-Glucose 6-phosphate. H2O + alpha,alpha'-Trehalose 6-phosphate <=> D-Glucose + D-Glucose 6-phosphate (R00837, EC 3.2.1.93). Catalysed by trehalose-6-phosphate hydrolase: H045_16010.
alpha,alpha-Trehalose => alpha,alpha'-Trehalose 6-phosphate. alpha,alpha-Trehalose + Protein N(pi)-phospho-L-histidine <=> alpha,alpha'-Trehalose 6-phosphate + Protein histidine (R02780, EC 2.7.1.201). Catalysed by trehalose PTS system EIIBC or EIIBCA component: H045_16015.
alpha-Maltose 1-phosphate => Amylose. alpha-Maltose 1-phosphate + Amylose(n) <=> Orthophosphate + Amylose(n+2) (R09994, EC 2.4.99.16). Catalysed by starch synthase (maltosyl-transferring): H045_07415.
Cellobiose => D-Glucose. Cellobiose + H2O <=> 2 D-Glucose (R00306, EC 3.2.1.21). Catalysed by beta-glucosidase: H045_03735, H045_05610.
Cellodextrin => Cellobiose + D-Glucose. Cellodextrin + (n-2) H2O <=> (n-2) D-Glucose + Cellobiose (R02887, EC 3.2.1.21). Catalysed by beta-glucosidase: H045_03735, H045_05610.
Starch <=> Dextrin + Maltose (R02112, EC 3.2.1.1). Catalysed by maltose alpha-D-glucosyltransferase / alpha-amylase: H045_07420.
Maltose <=> alpha,alpha-Trehalose (R01557, EC 5.4.99.16). Catalysed by maltose alpha-D-glucosyltransferase / alpha-amylase: H045_07420.
Maltose => D-Glucose + Amylose. Amylose + n D-Glucose <=> n Maltose (R05196, EC 2.4.1.25). Catalysed by 4-alpha-glucanotransferase: H045_09310.
Maltodextrin => Maltose. Maltodextrin + H2O <=> Maltose (R11262, EC 3.2.1.1). Catalysed by maltose alpha-D-glucosyltransferase / alpha-amylase: H045_07420.
D-Fructose => D-Fructose 6-phosphate. ATP + D-Fructose <=> ADP + D-Fructose 6-phosphate (R00760, EC 2.7.1.4). Catalysed by fructokinase: H045_10040.
Sucrose => Levan + D-Glucose. D-Glucose + Levan <=> Sucrose + Levan (R05140, EC 2.4.1.10). Catalysed by levansucrase: H045_06560, H045_11010.
beta-D-Glucoside => D-Glucose. beta-D-Glucoside + H2O <=> D-Glucose + ROH (R03527, EC 3.2.1.21). Catalysed by beta-glucosidase: H045_03735, H045_05610.
